One subsystem of EMBL GEMs Thaumasiovibrio occultus C4II189, a genome-scale metabolic model of Thaumasiovibrio occultus C4II189: 27 reactions and 27 genes.
The model file names no subsystems; reactions are grouped by the subsystem or pathway that their identifiers have in BiGG, VMH, KEGG or MetaCyc, so a group may be only a fragment of its pathway.

reaction | equation | compartment | EC | gene rule | PMID
L-alanyl-gamma-L-glutamate peptidase | L-alanine-L-glutamate + H2O -> L-Alanine + L-Glutamate | cytosol | 3.4.13.18 | WP_086938994.1 | -
Murein D,D-endopeptidase (murein5px4p) (periplasm) | H2O + Two disacharide linked murein units, pentapeptide crosslinked tetrapeptide (A2pm->D-ala) (middle of chain) -> Two linked disacharide pentapeptide and tetrapeptide murein units (uncrosslinked, middle of chain) | periplasm | - | WP_086937666.1 or WP_086940614.1 | -
Murein D,D-endopeptidase (murein4px4px4p) (periplasm) | H2O + Three disacharide linked murein units (tetrapeptide crosslinked tetrapeptide (A2pm->D-ala) & tetrapeptide corsslinked tetrapeptide (A2pm->D-ala)) (middle of chain) -> Three disacharide linked murein units (tetrapeptide crosslinked tetrapeptide (A2pm->D-ala), one uncrosslinked tetrapaptide) (middle of chain) | periplasm | - | WP_086937666.1 or WP_086940614.1 | -
Murein lytic transglycosylase (murein4px4p4p) (periplasm) | Three disacharide linked murein units (tetrapeptide crosslinked tetrapeptide (A2pm->D-ala), one uncrosslinked tetrapaptide) (middle of chain) -> N-Acetyl-D-glucosamine(anhydrous)N-Acetylmuramyl-tetrapeptide + Two disacharide linked murein units, tetrapeptide corsslinked tetrapeptide (A2pm->D-ala) (middle of chain) | periplasm | - | WP_086939102.1 or WP_086939110.1 or WP_086940325.1 or WP_086940444.1 or WP_086940964.1 or WP_086941233.1 | -
N-Acetyl-D-glucosamine(anhydrous)N-Acetylmuramyl-tetrapeptide amidase (periplasm) | N-Acetyl-D-glucosamine(anhydrous)N-Acetylmuramyl-tetrapeptide + H2O -> L-alanine-D-glutamate-meso-2,6-diaminoheptanedioate-D-alanine + N-Acetyl-D-glucosamine(anhydrous)N-Acetylmuramic acid | periplasm | - | WP_086940077.1 | -
Tetrapeptide (LalaDgluMdapDala) transport via ABC system (periplasm) | ATP [cytosol] + H2O [cytosol] + L-alanine-D-glutamate-meso-2,6-diaminoheptanedioate-D-alanine [periplasm] -> L-alanine-D-glutamate-meso-2,6-diaminoheptanedioate-D-alanine [cytosol] + ADP [cytosol] + H+ [cytosol] + Phosphate [cytosol] | several | - | WP_086938022.1 and WP_086938023.1 and WP_086938024.1 and WP_086938025.1 and WP_086938026.1 | -
UDP-N-acetylmuramate:L-alanyl-gamma-D-glutamyl-meso-diaminopimelate-D-alanine ligase | L-alanine-D-glutamate-meso-2,6-diaminoheptanedioate-D-alanine + ATP + UDP-N-acetylmuramate -> ADP + H+ + Phosphate + UDP-N-acetylmuramoyl-L-alanyl-D-gamma-glutamyl-meso-2,6-diaminopimelate-D-alanine | cytosol | - | WP_086937623.1 | -
UDP-N-acetylmuramoyl-L-alanyl-D-gamma-glutamyl-meso-2,6-diaminopimelate-D-alanine L,D-carboxypeptidase | H2O + UDP-N-acetylmuramoyl-L-alanyl-D-gamma-glutamyl-meso-2,6-diaminopimelate-D-alanine -> D-Alanine + UDP-N-acetylmuramoyl-L-alanyl-D-gamma-glutamyl-meso-2,6-diaminopimelate | cytosol | - | - | -
GlcNAc-anhMurNAc transport in via proton symport (periplasm) | N-Acetyl-D-glucosamine(anhydrous)N-Acetylmuramic acid [periplasm] + H+ [periplasm] -> N-Acetyl-D-glucosamine(anhydrous)N-Acetylmuramic acid [cytosol] + H+ [cytosol] | several | - | WP_086939108.1 | -
N-Acetyl-D-glucosamine(anhydrous)N-Acetylmuramyl beta -1,4-N-acetylglucosaminidase | N-Acetyl-D-glucosamine(anhydrous)N-Acetylmuramic acid + H2O -> N-Acetyl-D-glucosamine + 1,6-anhydrous-N-Acetylmuramate | cytosol | - | WP_086937937.1 | -
N-acetylglucosamine kinase | N-Acetyl-D-glucosamine + ATP -> N-Acetyl-D-glucosamine 6-phosphate + ADP + H+ | cytosol | 2.7.1.59 | WP_086939367.1 | -
1,6-anhydrous-N-Acetylmuramate kinase | 1,6-anhydrous-N-Acetylmuramate + ATP + H2O -> N-acetylmuramate 6-phosphate + ADP + H+ | cytosol | - | WP_086937952.1 | -
GlcNAc-anhMurNAc tetrapeptide transport in via proton symport (periplasm) | N-Acetyl-D-glucosamine(anhydrous)N-Acetylmuramyl-tetrapeptide [periplasm] + H+ [periplasm] -> N-Acetyl-D-glucosamine(anhydrous)N-Acetylmuramyl-tetrapeptide [cytosol] + H+ [cytosol] | several | - | WP_086939108.1 | -
N-Acetyl-D-glucosamine(anhydrous)N-Acetylmuramyl-tetrapeptide amidase | N-Acetyl-D-glucosamine(anhydrous)N-Acetylmuramyl-tetrapeptide + H2O -> L-alanine-D-glutamate-meso-2,6-diaminoheptanedioate-D-alanine + N-Acetyl-D-glucosamine(anhydrous)N-Acetylmuramic acid | cytosol | - | WP_086938431.1 | -
N-Acetyl-D-glucosamine(anhydrous)N-Acetylmuramyl-tetrapeptide beta -1,4-N-acetylglucosaminidase | N-Acetyl-D-glucosamine(anhydrous)N-Acetylmuramyl-tetrapeptide + H2O -> N-Acetyl-D-glucosamine + 1,6-anhydrous-N-Acetylmuramyl-tetrapeptide | cytosol | - | WP_086937937.1 | -
Anhydrous-N-Acetylmuramyl-tetrapeptide amidase | 1,6-anhydrous-N-Acetylmuramyl-tetrapeptide + H2O -> L-alanine-D-glutamate-meso-2,6-diaminoheptanedioate-D-alanine + 1,6-anhydrous-N-Acetylmuramate | cytosol | - | WP_086938431.1 | -
Murein D,D-endopeptidase (murein4px4p) (periplasm) | H2O + Two disacharide linked murein units, tetrapeptide corsslinked tetrapeptide (A2pm->D-ala) (middle of chain) -> Two linked disacharide tetrapeptide murein units (uncrosslinked, middle of chain) | periplasm | - | WP_086937666.1 or WP_086940614.1 | -
Murein lytic transglycosylase (murein4p4p) (periplasm) | Two linked disacharide tetrapeptide murein units (uncrosslinked, middle of chain) -> 2 N-Acetyl-D-glucosamine(anhydrous)N-Acetylmuramyl-tetrapeptide | periplasm | - | WP_086939102.1 or WP_086939110.1 or WP_086940325.1 or WP_086940444.1 or WP_086940964.1 or WP_086941233.1 | -
Murein L,D-endopeptidase (murein5px3p) (periplasm) | H2O + Two disacharide linked murein units, pentapeptide corsslinked tripeptide (A2pm->A2pm) (middle of chain) -> Two linked disacharide pentapeptide and tripeptide murein units (uncrosslinked, middle of chain) | periplasm | - | WP_086937800.1 or WP_086938131.1 or WP_086940788.1 or WP_086940950.1 or WP_086940967.1 or WP_086941217.1 | -
Murein lytic transglycosylase (murein4p3p) (periplasm) | Two linked disacharide tetrapeptide and tripeptide murein units (uncrosslinked, middle of chain) -> N-Acetyl-D-glucosamine(anhydrous)N-Acetylmuramyl-tripeptide + N-Acetyl-D-glucosamine(anhydrous)N-Acetylmuramyl-tetrapeptide | periplasm | - | WP_086939102.1 or WP_086939110.1 or WP_086940325.1 or WP_086940444.1 or WP_086940964.1 or WP_086941233.1 | -
N-Acetyl-D-glucosamine(anhydrous)N-Acetylmuramyl-tripeptide amidase (periplasm) | N-Acetyl-D-glucosamine(anhydrous)N-Acetylmuramyl-tripeptide + H2O -> L-alanine-D-glutamate-meso-2,6-diaminoheptanedioate + N-Acetyl-D-glucosamine(anhydrous)N-Acetylmuramic acid | periplasm | - | WP_086940077.1 | -
GlcNAc-anhMurNAc tripeptide transport in via proton symport (periplasm) | N-Acetyl-D-glucosamine(anhydrous)N-Acetylmuramyl-tripeptide [periplasm] + H+ [periplasm] -> N-Acetyl-D-glucosamine(anhydrous)N-Acetylmuramyl-tripeptide [cytosol] + H+ [cytosol] | several | - | WP_086939108.1 | -
N-Acetyl-D-glucosamine(anhydrous)N-Acetylmuramyl-tripeptide amidase | N-Acetyl-D-glucosamine(anhydrous)N-Acetylmuramyl-tripeptide + H2O -> L-alanine-D-glutamate-meso-2,6-diaminoheptanedioate + N-Acetyl-D-glucosamine(anhydrous)N-Acetylmuramic acid | cytosol | - | WP_086938431.1 | -
UDP-N-acetylmuramate:L-alanyl-gamma-D-glutamyl-meso-diaminopimelate ligase | L-alanine-D-glutamate-meso-2,6-diaminoheptanedioate + ATP + UDP-N-acetylmuramate -> ADP + H+ + Phosphate + UDP-N-acetylmuramoyl-L-alanyl-D-gamma-glutamyl-meso-2,6-diaminopimelate | cytosol | - | WP_086937623.1 | -
N-Acetyl-D-glucosamine(anhydrous)N-Acetylmuramyl-tripeptide beta -1,4-N-acetylglucosaminidase | N-Acetyl-D-glucosamine(anhydrous)N-Acetylmuramyl-tripeptide + H2O -> N-Acetyl-D-glucosamine + 1,6-anhydrous-N-Acetylmuramyl-tripeptide | cytosol | - | WP_086937937.1 | -
Anhydrous-N-Acetylmuramyl-tripeptide amidase | 1,6-anhydrous-N-Acetylmuramyl-tripeptide + H2O -> L-alanine-D-glutamate-meso-2,6-diaminoheptanedioate + 1,6-anhydrous-N-Acetylmuramate | cytosol | - | WP_086938431.1 | -
Murein lytic transglycosylase (murein3p3p) (periplasm) | Two linked disacharide tripeptide murein units (uncrosslinked, middle of chain) -> 2 N-Acetyl-D-glucosamine(anhydrous)N-Acetylmuramyl-tripeptide | periplasm | - | WP_086939102.1 or WP_086939110.1 or WP_086940325.1 or WP_086940444.1 or WP_086940964.1 or WP_086941233.1 | -

Subsystem: Murein Recycling